A KEGG organism pathway
Organism: Lachnoclostridium sp. YL32 (Prokaryotes > Bacteria > Clostridia > Lachnoclostridium)
Genes are placed on KEGG's reference pathway by orthology. The organism may not use every step.

[Genes]
* A4V08_31070: flagellar hook-basal body complex protein FliE [K02408]
* A4V08_31075: flagellar M-ring protein FliF [K02409]
* A4V08_31080: flagellar motor switch protein FliG [K02410]
* A4V08_31085: flagellar biosynthesis/type III secretory pathway protein [K02411]
* fliI (A4V08_31090): flagellum-specific ATP synthase FliI [K02412; EC 7.4.2.8]
* A4V08_31095: flagellar export protein FliJ [K02413]
* A4V08_31100: flagellar hook-length control protein FliK [K02414]
* A4V08_31130: flagellar motor switch protein FliM [K02416]
* A4V08_31145: flagellar motor switch protein FliN [K02417]
* A4V08_31150: hypothetical protein [K02418]
* A4V08_31155: flagellar biosynthetic protein FliP [K02419]
* A4V08_31160: flagellar biosynthesis protein FliQ [K02420]
* A4V08_31165: flagellar biosynthetic protein FliR [K02421]
* A4V08_31175: flagellar biosynthesis protein FlhA [K02400]
* A4V08_31170: flagellar biosynthesis protein FlhB [K02401]
* A4V08_31065: flagellar basal-body rod protein FlgB [K02387]
* A4V08_31140: flagellar basal body rod protein FlgC [K02388]
* A4V08_37295: flagellar hook capping protein [K02389]
* A4V08_31110: flagellar hook-basal body protein [K02390]
* A4V08_31185: flagellar hook-basal body protein [K02391]
* A4V08_31190: flagellar basal body rod protein [K02392]
* A4V08_31255: flagellar biosynthesis protein FlgK [K02396]
* A4V08_31250: flagellar hook-basal body protein [K02397]
* A4V08_30970: flagellin [K02406]
* A4V08_31305: flagellin [K02406]
* A4V08_31315: hypothetical protein [K02407]
* A4V08_31330: hypothetical protein [K02407]
* A4V08_31320: flagellar biosynthesis protein FliS [K02422]
* A4V08_31120: motility protein A [K02556]
* A4V08_31125: flagellar motor protein [K02557]
* A4V08_31265: hypothetical protein [K02398]
* A4V08_04965: RNA polymerase sigma factor RpoD [K03086]
* A4V08_05340: RNA polymerase subunit sigma-70 [K03086]
* A4V08_05375: RNA polymerase sigma factor RpoD [K03086]
* A4V08_33830: RNA polymerase subunit sigma-70 [K03086]
* A4V08_19805: RNA polymerase sigma-54 factor [K03092]
* A4V08_31180: FliA/WhiG family RNA polymerase sigma factor [K02405]

This pathway is Flagellar assembly - Lachnoclostridium sp. YL32.
KEGG pathway lacy02040
Class: Cellular Processes > Cell motility
